L-isoleucine biosynthesis in Allosphingorhabdus lutea

Class: Amino-acid biosynthesis. Proteins placed by automatic annotation (unreviewed entries).

Sub-pathway: L-isoleucine from 2-oxobutanoate
Step 1 of 4: acetolactate synthase (EC 2.2.1.6). Genes: LPB140_09065 (A0A1L3JCP8), LPB140_09070 (A0A1L3JCR0)
  2 pyruvate + H(+) = (2S)-2-acetolactate + CO2 [RHEA:25249]
Step 2 of 4: ketol-acid reductoisomerase (NADP(+)) (EC 1.1.1.86); ketol-acid reductoisomerase [NAD(P)(+)] (EC 1.1.1.383). Genes: ilvC (LPB140_09080, A0A1L3JCQ7)
  (2R)-2,3-dihydroxy-3-methylbutanoate + NADP(+) = (2S)-2-acetolactate + NADPH + H(+) [RHEA:22068]
  (2R,3R)-2,3-dihydroxy-3-methylpentanoate + NADP(+) = (S)-2-ethyl-2-hydroxy-3-oxobutanoate + NADPH + H(+) [RHEA:13493]
Step 3 of 4: dihydroxy-acid dehydratase (EC 4.2.1.9). Genes: ilvD (LPB140_07345, A0A1L3JBY2)
  (2R)-2,3-dihydroxy-3-methylbutanoate = 3-methyl-2-oxobutanoate + H2O [RHEA:24809]
  (2R,3R)-2,3-dihydroxy-3-methylpentanoate = (S)-3-methyl-2-oxopentanoate + H2O [RHEA:27694]
Step 4 of 4: branched-chain-amino-acid transaminase (EC 2.6.1.42). Genes: LPB140_04465 (A0A1L3JAU4)
  L-isoleucine + 2-oxoglutarate = (S)-3-methyl-2-oxopentanoate + L-glutamate [RHEA:24801]
  L-valine + 2-oxoglutarate = 3-methyl-2-oxobutanoate + L-glutamate [RHEA:24813]
  L-leucine + 2-oxoglutarate = 4-methyl-2-oxopentanoate + L-glutamate [RHEA:18321]
